Organism: Polysphondylium violaceum. Proteins placed by automatic annotation (unreviewed entries).

Sub-pathway: LL-2,6-diaminopimelate from (S)-tetrahydrodipicolinate (succinylase route)
Step 3 of 3: succinyl-diaminopimelate desuccinylase (EC 3.5.1.18). Genes: CYY_007029 (A0A8J4V589)
  N-succinyl-(2S,6S)-2,6-diaminopimelate + H2O = (2S,6S)-2,6-diaminopimelate + succinate [RHEA:22608]

Not placed at a step:
Other members. Genes: CYY_008115 (A0A8J4PNS8)

Pathway: L-lysine biosynthesis via DAP pathway (amino-acid biosynthesis) in Polysphondylium violaceum.
